Organism: Talaromyces stipitatus ATCC 10500. Proteins placed by automatic annotation (unreviewed entries).

Other members. Genes: TSTA_071990 (B8LTX3), TSTA_073520 (B8LVE5), TSTA_078000 (B8LWP1), TSTA_078450 (B8LXI5), TSTA_063690 (B8LYG2), TSTA_086970 (B8M0T1), TSTA_093420 (B8M1K9), TSTA_121910 (B8MC07), TSTA_012210 (B8ME35), TSTA_014270 (B8MGV5), TSTA_102620 (B8MNE2), TSTA_055740 (B8MQ48), TSTA_053620 (B8MR11), TSTA_005150 (B8MSP0)

Pathway: protein ubiquitination (protein modification) in Talaromyces stipitatus ATCC 10500.
